Nucleotide interconversion in Ewingella americana BRK18a
Subsystem of AGORA2 Ewingella americana BRK18a, a genome-scale metabolic model of Ewingella americana BRK18a, version 2.01. It holds 64 reactions and 64 genes.

reaction | equation | compartment | EC | gene rule | PMID
23PDE2: 2,3-Cyclic UMP 3-nucleotidohydrolase | 2,3-cyclic UMP(1-) + H2O → 3-UMP(2-) + H+ | cytosol | 3.1.4.16 | A8A01_RS32905 | -
23PDE4: 2,3-Cyclic CMP 3-nucleotidohydrolase | 2,3-Cyclic CMP + H2O → 3-cmp + H+ | cytosol | 3.1.4.16 | A8A01_RS32905 | -
23PDE7: 2,3-Cyclic AMP 3-nucleotidohydrolase | 2,3-Cyclic AMP + H2O → 3-AMP(2-) + H+ | cytosol | 3.1.4.16 | A8A01_RS32905 | -
23PDE9: 2,3-Cyclic GMP 3-nucleotidohydrolase | 2,3-Cyclic GMP + H2O → 3-GMP + H+ | cytosol | 3.1.4.16 | A8A01_RS32905 | -
ADK1: Adenylate Kinase | AMP + ATP ⇌ 2 ADP | cytosol | 2.7.4.3 | A8A01_RS10895 or A8A01_RS26155 | -
ADNCYC: Adenylate Cyclase | ATP → 3,5-cyclic AMP(1-) + Diphosphate | cytosol | 4.6.1.1 | (A8A01_RS27040 or A8A01_RS22565 or A8A01_RS02425 or A8A01_RS11785 or A8A01_RS11730) or (A8A01_RS27040 or A8A01_RS11730 or A8A01_RS11785 or A8A01_RS02425 or A8A01_RS22565) | -
ADPRDP: ADPribose Diphosphatase | ADPribose + H2O → AMP + 2 H+ + alpha-D-Ribose 5-phosphate | cytosol | 3.6.1.13 | A8A01_RS07555 or A8A01_RS22520 | -
AMPN: AMP nucleosidase | AMP + H2O → Adenine + alpha-D-Ribose 5-phosphate | cytosol | 3.2.2.4 | A8A01_RS00540 | -
ADD: adenine deaminase | Adenine + H2O + H+ → Hypoxanthine + Ammonium | cytosol | 3.5.4.2 | A8A01_RS26290 | -
PUNP1: Purine-Nucleoside Phosphorylase (Adenosine) | Adenosine + phosphate ⇌ Adenine + alpha-D-Ribose 1-phosphate | cytosol | 2.4.2.1 | A8A01_RS31500 or A8A01_RS15365 or A8A01_RS19745 | -
PUNP7: Purine-Nucleoside Phosphorylase (Xanthosine) | phosphate + xanthosine ⇌ alpha-D-Ribose 1-phosphate + Xanthine | cytosol | 2.4.2.-, 2.4.2.1 | A8A01_RS19745 or A8A01_RS31500 or A8A01_RS15365 | -
AP4AH: Ap4A hydrolase | P(1),P(4)-bis(5-adenosyl) tetraphosphate(4-) + H2O → 2 ADP + 2 H+ | cytosol | 3.6.1.41 | A8A01_RS31270 | -
BPNT: 3, 5-Bisphosphate Nucleotidase | H2O + adenosine 3,5-bismonophosphate(4-) → AMP + phosphate | cytosol | 3.1.3.7, 3.1.3.97 | A8A01_RS09835 or A8A01_RS32900 | -
CYTDK1: ATPcytidine 5-Phosphotransferase | ATP + Cytidine → ADP + CMP + H+ | cytosol | 2.7.1.213, 2.7.1.48 | A8A01_RS05580 or A8A01_RS20930 | -
CYTDK2: cytidine kinase (GTP) | Cytidine + GTP → CMP + GDP + H+ | cytosol | 2.7.1.213, 2.7.1.48 | A8A01_RS20930 or A8A01_RS05580 | -
CYTK1: Cytidylate Kinase (CMP) | ATP + CMP ⇌ ADP + CDP | cytosol | 2.7.4.14, 2.7.4.25 | A8A01_RS07265 or A8A01_RS06825 | -
NDPK3: Nucleoside-Diphosphate Kinase (ATP:CDP) | ATP + CDP ⇌ ADP + CTP | cytosol | 2.7.4.6 | A8A01_RS29245 | -
DCTPD2: dCTP deaminase | CTP + H2O + H+ → Ammonium + UTP | cytosol | 3.5.4.13 | A8A01_RS05575 or A8A01_RS20935 | -
CTPS1: CTP Synthase (NH3) | ATP + Ammonium + UTP → ADP + CTP + 2 H+ + phosphate | cytosol | 6.3.4.2 | A8A01_RS32350 or A8A01_RS29865 or A8A01_RS30720 | -
RNTR3: ribonucleoside-triphosphate reductase (CTP) | CTP + Reduced thioredoxin → dCTP + H2O + Oxidized thioredoxin | cytosol | 1.17.4.2 | A8A01_RS32530 | -
DCTPD: dCTP deaminase | dCTP + H2O + H+ → dUTP + Ammonium | cytosol | 3.5.4.13 | A8A01_RS20935 or A8A01_RS05575 | -
NDPK6: Nucleoside-Diphosphate Kinase (ATP:dUDP) | ATP + dUDP ⇌ ADP + dUTP | cytosol | 2.7.4.6 | A8A01_RS29245 | -
NDPK7: Nucleoside-Diphosphate Kinase (ATP:dCDP) | ATP + dCDP ⇌ ADP + dCTP | cytosol | 2.7.4.6 | A8A01_RS29245 | -
CYTDK4: UTPcytidine 5-phosphotransferase | Cytidine + UTP → CMP + H+ + UDP | cytosol | 2.7.1.48 | A8A01_RS20930 or A8A01_RS05580 | -
NDPK2: Nucleoside-Diphosphate Kinase (ATP:UDP) | ATP + UDP ⇌ ADP + UTP | cytosol | 2.7.4.6 | A8A01_RS29245 | -
RNTR4: ribonucleoside-triphosphate reductase (UTP) | Reduced thioredoxin + UTP → dUTP + H2O + Oxidized thioredoxin | cytosol | 1.17.4.2 | A8A01_RS32530 | -
RNDR3: Ribonucleoside-Diphosphate Reductase (CDP) | CDP + Reduced thioredoxin → dCDP + H2O + Oxidized thioredoxin | cytosol | 1.17.4.1 | A8A01_RS08420 or (A8A01_RS27095 and A8A01_RS27085 and A8A01_RS27090) or (A8A01_RS08425 or A8A01_RS10930) | -
CYTK2: Cytidylate Kinase (dCMP) | ATP + dCMP ⇌ ADP + dCDP | cytosol | 2.7.4.13, 2.7.4.14, 2.7.4.25 | A8A01_RS06825 or A8A01_RS07265 | -
DADA: Deoxyadenosine Deaminase | 2-deoxyadenosine + H2O + H+ → Deoxyinosine + Ammonium | cytosol | 3.5.4.4 | A8A01_RS34295 | -
DGK1: Deoxyguanylate Kinase (dGMP:ATP) | ATP + dGMP ⇌ ADP + dGDP | cytosol | 2.7.4.12, 2.7.4.13, 2.7.4.8 | A8A01_RS01825 or A8A01_RS32595 | -
NDPK5: Nucleoside-Diphosphate Kinase (ATP:dGDP) | ATP + dGDP ⇌ ADP + dGTP | cytosol | 2.7.4.6 | A8A01_RS29245 | -
NTPTP1: Nucleoside triphosphate tripolyhydrolase | dGTP + H2O → Deoxyguanosine + triphosphate(5-) | cytosol | 3.1.5.1 | A8A01_RS30780 | -
ADK2: adenylate kinase (Inorganic triphosphate) | AMP + triphosphate(5-) ⇌ ADP + Diphosphate | cytosol | 2.7.4.3 | A8A01_RS26155 or A8A01_RS10895 | -
DURIK1: Deoxyuridine Kinase (ATP:Deoxyuridine) | ATP + Deoxyuridine → ADP + dUMP + H+ | cytosol | 2.7.1.145, 2.7.1.21 | A8A01_RS24195 or A8A01_RS05660 | -
TMDS: Thymidylate Synthase | dUMP + 5,10-Methylenetetrahydrofolate → 7,8-Dihydrofolate + dTMP | cytosol | 2.1.1.45 | A8A01_RS06300 or A8A01_RS21310 | -
DTMPK: DTMP Kinase | ATP + dTMP → ADP + dTDP | cytosol | 2.7.4.12, 2.7.4.13, 2.7.4.9 | A8A01_RS13695 or A8A01_RS04005 | -
NDPK4: Nucleoside-Diphosphate Kinase (ATP:dTDP) | ATP + dTDP ⇌ ADP + dTTP | cytosol | 2.7.4.6 | A8A01_RS29245 | -
DURIPP: Deoxyuridine Phosphorylase | Deoxyuridine + phosphate ⇌ 2-Deoxy-D-ribose 1-phosphate + uracil | cytosol | 2.4.2.1, 2.4.2.2, 2.4.2.3, 2.4.2.4 | A8A01_RS19745 or A8A01_RS15365 or A8A01_RS31500 | -
GNNUC: Guanosine ribohydrolase | Guanosine + H2O → Guanine + D-ribose | cytosol | 3.2.2.1 | A8A01_RS29705 or A8A01_RS10275 or A8A01_RS00030 or A8A01_RS10695 or A8A01_RS25220 or A8A01_RS06790 | -
GSNK: guanosine kinase | ATP + Guanosine → ADP + GMP + H+ | cytosol | 2.7.1.73 | A8A01_RS26145 | -
GK1: Guanylate Kinase (GMP:ATP) | ATP + GMP ⇌ ADP + GDP | cytosol | 2.7.4.8 | A8A01_RS01825 or A8A01_RS32595 | -
GK2: guanylate kinase (GMPdATP) | dATP + GMP ⇌ dADP + GDP | cytosol | 2.7.4.8 | A8A01_RS01825 or A8A01_RS32595 | -
NDPK8: Nucleoside-Diphosphate Kinase (ATP:dADP) | ATP + dADP ⇌ ADP + dATP | cytosol | 2.7.4.6 | A8A01_RS29245 | -
r0345: ATP:AMP Phosphotransferase Ec:2.7.4.11 | ATP + dAMP(2-) ⇌ ADP + dADP | cytosol | 2.7.4.11 | A8A01_RS26155 or A8A01_RS10895 | -
GMPR: GMP Reductase | GMP + 2 H+ + NADPH → IMP + NADP+ + Ammonium | cytosol | 1.7.1.7 | A8A01_RS31025 | -
ADSS: Adenylosuccinate Synthase | L-aspartate + GTP + IMP → N6-(1,2-Dicarboxyethyl)-AMP + GDP + 2 H+ + phosphate | cytosol | 6.3.4.4 | A8A01_RS32975 | -
IMPD: IMP Dehydrogenase | H2O + IMP + NAD+ → H+ + NADH + Xanthosine 5-phosphate | cytosol | 1.1.1.205 | A8A01_RS29160 | -
GMPS2: GMP Synthase | ATP + L-glutamine + H2O + Xanthosine 5-phosphate → AMP + L-glutamate + GMP + 2 H+ + Diphosphate | cytosol | 6.3.5.2 | A8A01_RS29155 or A8A01_RS32470 | -
GTPDPDP: guanosine-5-triphosphate,3-diphosphate diphosphatase | Guanosine 3-diphosphate 5-triphosphate + H2O → H+ + phosphate + Guanosine 3,5-bis(diphosphate) | cytosol | 3.6.1.40 | A8A01_RS09295 or A8A01_RS02310 | -
PPGPPDP: guanosine-3,5-bis(diphosphate) 3-diphosphatase | H2O + Guanosine 3,5-bis(diphosphate) → GDP + Diphosphate | cytosol | 3.1.7.2 | A8A01_RS11735 or A8A01_RS01815 | -
INSH: Inosine hydrolase | H2O + Inosine → Hypoxanthine + D-ribose | cytosol | 3.2.2.8 | A8A01_RS06790 or A8A01_RS00030 or A8A01_RS25220 or A8A01_RS10695 or A8A01_RS10275 or A8A01_RS29705 | -
NDPK1: Nucleoside-Diphosphate Kinase (ATP:GDP) | ATP + GDP ⇌ ADP + GTP | cytosol | 2.7.4.6 | A8A01_RS29245 | -
RNDR1: Ribonucleoside-Diphosphate Reductase (ADP) | ADP + Reduced thioredoxin → dADP + H2O + Oxidized thioredoxin | cytosol | 1.17.4.1 | A8A01_RS08420 or (A8A01_RS27090 and A8A01_RS27085 and A8A01_RS27095) or (A8A01_RS08425 or A8A01_RS10930) | -
RNDR2: Ribonucleoside-Diphosphate Reductase (GDP) | GDP + Reduced thioredoxin → dGDP + H2O + Oxidized thioredoxin | cytosol | 1.17.4.1 | A8A01_RS08420 or (A8A01_RS27090 and A8A01_RS27085 and A8A01_RS27095) or (A8A01_RS10930 or A8A01_RS08425) | -
RNDR4: Ribonucleoside-Diphosphate Reductase (UDP) | Reduced thioredoxin + UDP → dUDP + H2O + Oxidized thioredoxin | cytosol | 1.17.4.1 | A8A01_RS08420 or (A8A01_RS27090 and A8A01_RS27095 and A8A01_RS27085) or (A8A01_RS08425 or A8A01_RS10930) | -
RNTR1: ribonucleoside-triphosphate reductase (ATP) | ATP + Reduced thioredoxin → dATP + H2O + Oxidized thioredoxin | cytosol | 1.17.4.2 | A8A01_RS32530 | -
RNTR2: ribonucleoside-triphosphate reductase (GTP) | GTP + Reduced thioredoxin → dGTP + H2O + Oxidized thioredoxin | cytosol | 1.17.4.2 | A8A01_RS32530 | -
SADT: Sulfate Adenylyltransferase | ATP + H+ + sulfate → 5-adenylyl sulfate(2-) + Diphosphate | cytosol | 2.7.7.4 | A8A01_RS30655 or A8A01_RS30650 | -
ADSK: Adenylyl-Sulfate Kinase | 5-adenylyl sulfate(2-) + ATP → ADP + H+ + Phosphoadenosine phosphosulfate | cytosol | 2.7.1.25 | A8A01_RS30645 | -
TMDK1: Thymidine Kinase (ATP:Thymidine) | ATP + Thymidine → ADP + dTMP + H+ | cytosol | 2.7.1.145, 2.7.1.21 | A8A01_RS24195 or A8A01_RS05660 | -
URIDK1: uridylate kinase (UMP) | ATP + UMP → ADP + UDP | cytosol | 2.7.4.22 | - | -
XTSNH: Xanthosine hydrolase | H2O + xanthosine → D-ribose + Xanthine | cytosol | 3.2.2.8 | A8A01_RS00030 or A8A01_RS25220 or A8A01_RS10695 or A8A01_RS06790 or A8A01_RS29705 or A8A01_RS10275 | -
CYTDK3: ITPcytidine 5-phosphotransferase | Cytidine + ITP(3-) → CMP + H+ + IDP(3-) | cytosol | 2.7.4.14 | A8A01_RS06825 or A8A01_RS07265 | -
NDPK9: Nucleoside-Diphosphate Kinase (ATP:IDP) | ATP + IDP(3-) ⇌ ADP + ITP(3-) | cytosol | 2.7.4.6 | A8A01_RS29245 | -

Genes: A8A01_RS32905, A8A01_RS26290, A8A01_RS10895, A8A01_RS26155, A8A01_RS27040, A8A01_RS22565, A8A01_RS02425, A8A01_RS11785, A8A01_RS11730, A8A01_RS07555, A8A01_RS22520, A8A01_RS30645, A8A01_RS32975, A8A01_RS00540, A8A01_RS31270, A8A01_RS09835, A8A01_RS32900, A8A01_RS32350, A8A01_RS29865, A8A01_RS30720, A8A01_RS05580, A8A01_RS20930, A8A01_RS06825, A8A01_RS07265, A8A01_RS34295, A8A01_RS20935, A8A01_RS05575, A8A01_RS01825, A8A01_RS32595, A8A01_RS13695, A8A01_RS04005, A8A01_RS24195, A8A01_RS05660, A8A01_RS19745, A8A01_RS15365, A8A01_RS31500, A8A01_RS31025, A8A01_RS29155, A8A01_RS32470, A8A01_RS29705, A8A01_RS10275, A8A01_RS00030, A8A01_RS10695, A8A01_RS25220, A8A01_RS06790, A8A01_RS26145, A8A01_RS09295, A8A01_RS02310, A8A01_RS29160, A8A01_RS29245, A8A01_RS30780, A8A01_RS11735, A8A01_RS01815, A8A01_RS08420, A8A01_RS27090, A8A01_RS27085, A8A01_RS27095, A8A01_RS08425, A8A01_RS10930, A8A01_RS32530, A8A01_RS30655, A8A01_RS30650, A8A01_RS06300, A8A01_RS21310